Organism: Methyloceanibacter methanicus. Proteins placed by automatic annotation (unreviewed entries).

Sub-pathway: S-adenosyl-L-methionine from L-methionine
Step 1 of 1: methionine adenosyltransferase (EC 2.5.1.6). Genes: metK (AUC68_01885, A0A1E3W299)
  L-methionine + ATP + H2O = S-adenosyl-L-methionine + phosphate + diphosphate [RHEA:21080]

Pathway: S-adenosyl-L-methionine biosynthesis (amino-acid biosynthesis) in Methyloceanibacter methanicus.
